L-alanine degradation via transaminase pathway in Opisthorchis felineus

Class: Amino-acid degradation. Proteins placed by automatic annotation (unreviewed entries).

Sub-pathway: pyruvate from L-alanine
Step 1 of 1: alanine transaminase (EC 2.6.1.2). Genes: CRM22_009560 (A0A4S2L8G1), CRM22_001215 (A0A4S2MFV4)
  L-alanine + 2-oxoglutarate = pyruvate + L-glutamate [RHEA:19453]
